Carbohydrate-active enzymes of one genome, by CAZy family (locus or protein name [GenBank protein]).
Glycoside Hydrolases (GH) in 15 proteins; GlycosylTransferases (GT) in 29 proteins; Carbohydrate Esterases (CE) in 2 proteins; Auxiliary Activitys (AA) in 1 proteins; Carbohydrate-Binding Modules (CBM) in 5 proteins

GH3
  NVI2019_GHJFPKLH_02119 (NagZ) [CAG9422172.1]
GH13
  NVI2019_GHJFPKLH_03185 (MalL) [CAG9430520.1]
GH23
  NVI2019_GHJFPKLH_00619 (SlT) [CAG9410498.1]
  NVI2019_GHJFPKLH_00824 (MltC) [CAG9412098.1]
  NVI2019_GHJFPKLH_02410 (MltF) [CAG9424392.1]
  NVI2019_GHJFPKLH_01502 (EmtA) [CAG9417328.1]
GH23+CBM50+CBM50
  NVI2019_GHJFPKLH_00726 (MltD) [CAG9411343.1]
GH32
  NVI2019_GHJFPKLH_03114 (SacA) [CAG9429950.1]
GH73
  NVI2019_GHJFPKLH_01297 (FlgJ) [CAG9415739.1]
GH102
  NVI2019_GHJFPKLH_02845 (MltA) [CAG9427817.1]
GH103
  NVI2019_GHJFPKLH_01719 [CAG9419012.1]
GHnc
  NVI2019_GHJFPKLH_00445 [CAG9409150.1]
  NVI2019_GHJFPKLH_02127 (MltG) [CAG9422234.1]
GT2
  NVI2019_GHJFPKLH_03536 [CAG9432959.1]
  NVI2019_GHJFPKLH_03545 (WfgD) [CAG9433021.1]
  NVI2019_GHJFPKLH_00580 [CAG9410200.1]
  NVI2019_GHJFPKLH_01520 (ArnC) [CAG9417468.1]
GT4
  NVI2019_GHJFPKLH_03572 (RfaG) [CAG9433208.1]
  NVI2019_GHJFPKLH_03538 [CAG9432976.1]
  NVI2019_GHJFPKLH_03567 (MshA) [CAG9433173.1]
GT5
  NVI2019_GHJFPKLH_03189 (GlgA) [CAG9430552.1]
GT8
  NVI2019_GHJFPKLH_03570 (Gspa_2) [CAG9433194.1]
  NVI2019_GHJFPKLH_03568 (Gspa_1) [CAG9433180.1]
GT9
  NVI2019_GHJFPKLH_03573 (RfaQ) [CAG9433215.1]
  NVI2019_GHJFPKLH_03560 (RfaF) [CAG9433124.1]
  NVI2019_GHJFPKLH_03561 (RfaC) [CAG9433131.1]
GT19
  NVI2019_GHJFPKLH_02813 (LpxB) [CAG9427566.1]
GT26
  NVI2019_GHJFPKLH_03390 (WecG) [CAG9432055.1]
GT28
  NVI2019_GHJFPKLH_02544 (MurG) [CAG9425464.1]
GT30
  NVI2019_GHJFPKLH_03564 (WaaA) [CAG9433152.1]
GT35
  NVI2019_GHJFPKLH_03190 (MalP) [CAG9430560.1]
GT51
  NVI2019_GHJFPKLH_02697 (MrcB) [CAG9426673.1]
  NVI2019_GHJFPKLH_00091 (MrcA) [CAG9406492.1]
  NVI2019_GHJFPKLH_02379 (PbpC) [CAG9424144.1]
  NVI2019_GHJFPKLH_02963 (MtgA) [CAG9428737.1]
GT56
  NVI2019_GHJFPKLH_03392 (WecF) [CAG9432069.1]
GT83
  NVI2019_GHJFPKLH_00456 (Arnt_1) [CAG9409240.1]
  NVI2019_GHJFPKLH_01523 (Arnt_3) [CAG9417492.1]
GT119
  NVI2019_GHJFPKLH_00924 (MrdB) [CAG9412832.1]
  NVI2019_GHJFPKLH_02545 (FtsW) [CAG9425467.1]
GT120
  NVI2019_GHJFPKLH_03391 (WzyE) [CAG9432062.1]
GT121
  NVI2019_GHJFPKLH_03569 [CAG9433187.1]
CE9
  NVI2019_GHJFPKLH_00961 (NagA) [CAG9413073.1]
CE11
  NVI2019_GHJFPKLH_02538 (LpxC) [CAG9425406.1]
AA10
  NVI2019_GHJFPKLH_01848 [CAG9420022.1]
CBM48+GH13
  NVI2019_GHJFPKLH_03187 (GlgX) [CAG9430536.1]
  NVI2019_GHJFPKLH_03186 (GlgB) [CAG9430528.1]
CBM50
  NVI2019_GHJFPKLH_02774 (NlpD) [CAG9427291.1]
  NVI2019_GHJFPKLH_01688 (MepM) [CAG9418761.1]

The entry described above is Providencia alcalifaciens 2019-04-29291-1-1.